Pathway: One carbon pool by folate - Streptomyces noursei ZPM
KEGG pathway sall00670
Organism: Streptomyces noursei ZPM (Prokaryotes > Bacteria > Actinomycetota > Streptomyces)
Derived from the reference map by orthology, which does not show that the pathway is active here.
Class: Metabolism > Metabolism of cofactors and vitamins

## Methionine degradation (module M00035, complete in this genome)
(1) L-Methionine => S-Adenosyl-L-methionine. Orthophosphate + Diphosphate + S-Adenosyl-L-methionine <=> ATP + L-Methionine + H2O (R00177, EC 2.5.1.6). Catalysed by S-adenosylmethionine synthetase: SAZ_10230, SAZ_10245, SAZ_23760, SAZ_39290.
(2) S-Adenosyl-L-methionine => S-Adenosyl-L-homocysteine. S-Adenosyl-L-methionine + DNA cytosine <=> S-Adenosyl-L-homocysteine + 5-Methylcytosine in DNA (R04858, EC 2.1.1.37). Catalysed by DNA (cytosine-5)-methyltransferase 1: SAZ_32665.
(3) S-Adenosyl-L-homocysteine => L-Homocysteine. S-Adenosyl-L-homocysteine + H2O <=> Adenosine + L-Homocysteine (R00192, EC 3.13.2.1). Catalysed by adenosylhomocysteinase: SAZ_18390, SAZ_39265, SAZ_41260.
(4) L-Serine + L-Homocysteine => L-Cystathionine. L-Serine + L-Homocysteine <=> L-Cystathionine + H2O (R01290, EC 4.2.1.22). Catalysed by cystathionine beta-synthase: SAZ_18740, SAZ_39735.

## C1-unit interconversion, prokaryotes (module M00140, partly present)
(1) Tetrahydrofolate <=> 5,10-Methylenetetrahydrofolate. 5,10-Methylenetetrahydrofolate + Glycine + H2O <=> Tetrahydrofolate + L-Serine (R00945, EC 2.1.2.1). Catalysed by glycine hydroxymethyltransferase: SAZ_26850, SAZ_28985, SAZ_29575.
(2) 5,10-Methylenetetrahydrofolate <=> 5,10-Methenyltetrahydrofolate. 5,10-Methylenetetrahydrofolate + NADP+ <=> 5,10-Methenyltetrahydrofolate + NADPH (R01220, EC 1.5.1.5). Catalysed by methylenetetrahydrofolate dehydrogenase (NADP+) / methenyltetrahydrofolate cyclohydrolase: SAZ_07745, SAZ_26705.
(3) 5,10-Methenyltetrahydrofolate <=> 10-Formyltetrahydrofolate. 5,10-Methenyltetrahydrofolate + H2O <=> 10-Formyltetrahydrofolate + H+ (R01655, EC 3.5.4.9). Catalysed by methylenetetrahydrofolate dehydrogenase (NADP+) / methenyltetrahydrofolate cyclohydrolase: SAZ_07745, SAZ_26705.
(4) 10-Formyltetrahydrofolate <=> Tetrahydrofolate. Reaction R00943. No gene is listed for this step.

## Further reactions
  L-Cystathionine => L-Cysteine. L-Cystathionine + H2O <=> L-Cysteine + Ammonia + 2-Oxobutanoate (R01001, EC 4.4.1.1). Catalysed by cystathionine gamma-lyase: SAZ_22690.
  Betaine aldehyde => Betaine. Betaine aldehyde + NAD+ + H2O <=> Betaine + NADH + 2 H+ (R02565, EC 1.2.1.8). Catalysed by betaine-aldehyde dehydrogenase: SAZ_00815, SAZ_26745, SAZ_30495, SAZ_30520, SAZ_34800.
  Betaine aldehyde => Betaine. Betaine aldehyde + NADP+ + H2O <=> Betaine + NADPH + 2 H+ (R02566, EC 1.2.1.8). Catalysed by betaine-aldehyde dehydrogenase: SAZ_00815, SAZ_26745, SAZ_30495, SAZ_30520, SAZ_34800.
  Tetrahydrofolate + N,N-Dimethylglycine => 5,10-Methylenetetrahydrofolate + Sarcosine. N,N-Dimethylglycine + Tetrahydrofolate + Oxygen <=> Sarcosine + 5,10-Methylenetetrahydrofolate + Hydrogen peroxide (R01564, EC 1.5.3.10). Catalysed by dimethylglycine oxidase: SAZ_07405.
  5-Methyltetrahydrofolate <=> Tetrahydrofolate. 5-Methyltetrahydrofolate + L-Homocysteine <=> Tetrahydrofolate + L-Methionine (R00946, EC 2.1.1.13). Catalysed by 5-methyltetrahydrofolate--homocysteine methyltransferase: SAZ_11200, SAZ_11210, SAZ_39280.
  Tetrahydrofolate <=> 5,10-Methylenetetrahydrofolate. [Protein]-S8-aminomethyldihydrolipoyllysine + Tetrahydrofolate <=> Dihydrolipoylprotein + 5,10-Methylenetetrahydrofolate + Ammonia (R04125, EC 2.1.2.10). Catalysed by glycine cleavage system T protein (aminomethyltransferase): SAZ_29585.
  5,10-Methylenetetrahydrofolate <=> Tetrahydrofolate. 5,10-Methylenetetrahydrofolate + dUMP + NADPH + H+ <=> Tetrahydrofolate + dTMP + NADP+ (R06613, EC 2.1.1.148). Catalysed by thymidylate synthase (FAD): SAZ_30835.
  5,10-Methylenetetrahydrofolate => 5-Methyltetrahydrofolate. 5-Methyltetrahydrofolate + NAD+ <=> 5,10-Methylenetetrahydrofolate + NADH + H+ (R07168, EC 1.5.1.54). Catalysed by methylenetetrahydrofolate reductase (NADH): SAZ_14260, SAZ_39270.
  5,10-Methenyltetrahydrofolate => Folinic acid. Folinic acid <=> 5,10-Methenyltetrahydrofolate + H2O (R02300, EC 2.1.2.10). Catalysed by glycine cleavage system T protein (aminomethyltransferase): SAZ_29585.
  Folinic acid => 5,10-Methenyltetrahydrofolate. ATP + Folinic acid + H+ <=> ADP + Orthophosphate + 5,10-Methenyltetrahydrofolate (R02301, EC 6.3.3.2). Catalysed by 5-formyltetrahydrofolate cyclo-ligase: SAZ_19325.
  5,10-Methenyltetrahydrofolate => Tetrahydrofolate. 5'-Phosphoribosylglycinamide + 5,10-Methenyltetrahydrofolate + H2O <=> 5'-Phosphoribosyl-N-formylglycinamide + Tetrahydrofolate (R04326, EC 2.1.2.2). Catalysed by phosphoribosylglycinamide formyltransferase 1: SAZ_26685.
  10-Formyltetrahydrofolate => Tetrahydrofolate. 10-Formyltetrahydrofolate + H2O <=> Formate + Tetrahydrofolate (R00944, EC 3.5.1.10). Catalysed by formyltetrahydrofolate deformylase: SAZ_26050.
  10-Formyltetrahydrofolate <=> Tetrahydrofolate. 10-Formyltetrahydrofolate + 5'-Phosphoribosylglycinamide <=> Tetrahydrofolate + 5'-Phosphoribosyl-N-formylglycinamide (R04325, EC 2.1.2.2). Catalysed by phosphoribosylglycinamide formyltransferase 1: SAZ_26685.
  10-Formyltetrahydrofolate <=> Tetrahydrofolate. 10-Formyltetrahydrofolate + 1-(5'-Phosphoribosyl)-5-amino-4-imidazolecarboxamide <=> Tetrahydrofolate + 1-(5'-Phosphoribosyl)-5-formamido-4-imidazolecarboxamide (R04560, EC 2.1.2.3). Catalysed by phosphoribosylaminoimidazolecarboxamide formyltransferase / IMP cyclohydrolase: SAZ_26690.
  L-Homocysteine => L-Methionine. S-Methyl-L-methionine + L-Homocysteine <=> 2 L-Methionine (R11063, EC 2.1.1.10). Catalysed by homocysteine S-methyltransferase: mmuM (SAZ_35925).

## Other genes on the map
  SAZ_08845: glycine dehydrogenase [K00281; EC 1.4.4.2]
  SAZ_04950: dihydrolipoyl dehydrogenase [K00382; EC 1.8.1.4]
  SAZ_14645: dihydrolipoamide dehydrogenase [K00382; EC 1.8.1.4]
  SAZ_29580: glycine cleavage system protein H [K02437]

## Compounds on the reference map, across all species
Tetrahydrofolate; 5,10-Methylenetetrahydrofolate; 10-Formyltetrahydrofolate; Dihydrofolate; 5-Methyltetrahydrofolate; 5,10-Methenyltetrahydrofolate; Folate; 5-Formiminotetrahydrofolate; Folinic acid

## Modules complete in this genome
  Methionine degradation (M00035)
  Cysteine biosynthesis, homocysteine + serine => cysteine (M00338)
  Glycine cleavage system (M00621)

## Related pathways
  Folate biosynthesis
